One subsystem of Path2Models BMID000000141562, a genome-scale metabolic model of Burkholderia sp. (strain CCGE1003): 4 reactions and 6 genes.
The model assigns no subsystems; reactions are grouped by the KEGG pathway of their KEGG reaction, so a group may be only a fragment of its pathway. Arrows are two-way because the pipeline did not curate directions.

- 2 Geranylgeranyl diphosphate <=> diphosphate(3-) + (1R,2R,3R)-prephytoene diphosphate in the intracellular. Geranylgeranyl-diphosphate:geranylgeranyl-diphosphate geranylgeranyltransferase (EC 2.5.1.32, 2.5.1.99), encoded by BC1003_1594 or BC1003_4525 or MetaCyc_GBXV_4600_MONOMER.
- diphosphate(3-) + 15-cis-phytoene <=> (1R,2R,3R)-prephytoene diphosphate in the intracellular. prephytoene diphosphate:geranylgeranyl-diphosphate geranylgeranyltransferase (EC 2.5.1.32), encoded by BC1003_1594 or BC1003_4525 or MetaCyc_GBXV_4600_MONOMER.
- diphosphate(3-) + all-trans-phytoene <=> (1R,2R,3R)-prephytoene diphosphate in the intracellular. prephytoene diphosphate:geranylgeranyl-diphosphate geranylgeranyltransferase (EC 2.5.1.32, 2.5.1.99), encoded by BC1003_1594 or BC1003_4525 or MetaCyc_GBXV_4994_MONOMER or MetaCyc_GBXV_1616_MONOMER.
- 2 Farnesyl diphosphate <=> diphosphate(3-) + presqualene diphosphate in the intracellular. farnesyl-diphosphate:farnesyl-diphosphate farnesyltransferase (EC 2.5.1.-, 2.5.1.103, 2.5.1.21, 2.5.1.96), encoded by BC1003_4920 or MetaCyc_GBXV_4994_MONOMER or MetaCyc_GBXV_1616_MONOMER.

Genes: BC1003_1594, BC1003_4525, MetaCyc_GBXV_4600_MONOMER, MetaCyc_GBXV_4994_MONOMER, MetaCyc_GBXV_1616_MONOMER, BC1003_4920

Subsystem: Carotenoid biosynthesis